Glutathione biosynthesis in Boseongicola aestuarii

Class: Sulfur metabolism. Proteins placed by automatic annotation (unreviewed entries).

Sub-pathway: glutathione from L-cysteine and L-glutamate
Step 2 of 2: glutathione synthase (EC 6.3.2.3). Genes: gshB (BOA8489_02709, A0A238J2M5)
  gamma-L-glutamyl-L-cysteine + glycine + ATP = glutathione + ADP + phosphate + H(+) [RHEA:13557]
